Pathway: Integrated stress response (ISR) signaling pathway - Gemella sanguinis
KEGG pathway gsa04156
Organism: Gemella sanguinis (Prokaryotes > Bacteria > Bacilli > Gemella)
Genes are placed on KEGG's reference pathway by orthology. The organism may not use every step.
Only part of this genome's gene assignments is listed here.
Class: Cellular Processes > Cell growth and death

Genes:
- dnaK (FOC50_06415): molecular chaperone DnaK [K04043]
- groL (FOC50_07185): chaperonin GroEL [K04077; EC 5.6.1.7]
